Organism: Rhodococcus xishaensis. Proteins placed by automatic annotation (unreviewed entries).

Sub-pathway: XMP from IMP
Step 1 of 1: IMP dehydrogenase (EC 1.1.1.205). Genes: guaB (EGT50_00435, A0A3S3E4H2)
  IMP + NAD(+) + H2O = XMP + NADH + H(+) [RHEA:11708]

Pathway: XMP biosynthesis via de novo pathway (purine metabolism) in Rhodococcus xishaensis.
